Mycolic acid biosynthesis - Paenibacillus albus
KEGG pathway palb00074
Organism: Paenibacillus albus (Prokaryotes > Bacteria > Bacilli > Paenibacillus)
Projected from a reference pathway through KEGG orthologs, so not all of it need apply to this organism.
Class: Metabolism > Lipid metabolism

## Reactions
- Malonyl-CoA + Acyl-carrier protein => Malonyl-[acyl-carrier protein]. Malonyl-CoA + Acyl-carrier protein <=> CoA + Malonyl-[acyl-carrier protein] (R01626, EC 2.3.1.39). Catalysed by [acyl-carrier-protein] S-malonyltransferase: fabD (EJC50_14970).
- Apo-[acyl-carrier protein] => Acyl-carrier protein. CoA + Apo-[acyl-carrier protein] <=> Adenosine 3',5'-bisphosphate + Acyl-carrier protein (R01625, EC 2.7.8.7). Catalysed by holo-[acyl-carrier protein] synthase: acpS (EJC50_09760).

## Other genes on the map
- acpP (EJC50_14980): acyl carrier protein [K02078]
